Tetrahydrofolate interconversion in Stenotrophomonas panacihumi

Class: One-carbon metabolism. Proteins placed by automatic annotation (unreviewed entries).

Member: glycine hydroxymethyltransferase (EC 2.1.2.1). Genes: glyA (ARC20_14070, A0A0R0A242)
  (6R)-5,10-methylene-5,6,7,8-tetrahydrofolate + glycine + H2O = (6S)-5,6,7,8-tetrahydrofolate + L-serine [RHEA:15481]
Member: methylenetetrahydrofolate reductase (NADH) (EC 1.5.1.54); methylenetetrahydrofolate reductase [NAD(P)H] (EC 1.5.1.20). Genes: ARC20_13860 (A0A0R0A282)
  (6S)-5-methyl-5,6,7,8-tetrahydrofolate + NAD(+) = (6R)-5,10-methylene-5,6,7,8-tetrahydrofolate + NADH + H(+) [RHEA:19821]
Member: methenyltetrahydrofolate cyclohydrolase (EC 3.5.4.9); methylenetetrahydrofolate dehydrogenase (NADP(+)) (EC 1.5.1.5). Genes: folD (ARC20_02695, A0A0R0ARM5)
  (6R)-5,10-methenyltetrahydrofolate + H2O = (6R)-10-formyltetrahydrofolate + H(+) [RHEA:23700]
  (6R)-5,10-methylene-5,6,7,8-tetrahydrofolate + NADP(+) = (6R)-5,10-methenyltetrahydrofolate + NADPH [RHEA:22812]
